Organism: Fusarium tricinctum. Proteins placed by automatic annotation (unreviewed entries).

Sub-pathway: sirohydrochlorin from precorrin-2
Step 1 of 1: precorrin-2 dehydrogenase (EC 1.3.1.76). Genes: BKA59DRAFT_479430 (A0A8K0RTY8)
  precorrin-2 + NAD(+) = sirohydrochlorin + NADH + 2 H(+) [RHEA:15613]

Pathway: siroheme biosynthesis (porphyrin-containing compound metabolism) in Fusarium tricinctum.
